Organism: Hanseniaspora osmophila. Proteins placed by automatic annotation (unreviewed entries).

Sub-pathway: L-glutamate 5-semialdehyde from L-glutamate
Step 2 of 2: glutamate-5-semialdehyde dehydrogenase (EC 1.2.1.41). Genes: AWRI3579_g2231 (A0A1E5REA0)
  L-glutamate 5-semialdehyde + phosphate + NADP(+) = L-glutamyl 5-phosphate + NADPH + H(+) [RHEA:19541]

Sub-pathway: L-glutamate 5-semialdehyde from L-ornithine
Step 1 of 1: ornithine aminotransferase (EC 2.6.1.13). Genes: AWRI3579_g1209 (A0A1E5RI06)
  a 2-oxocarboxylate + L-ornithine = L-glutamate 5-semialdehyde + an L-alpha-amino acid [RHEA:13877]

Sub-pathway: L-proline from L-glutamate 5-semialdehyde
Step 1 of 1: pyrroline-5-carboxylate reductase (EC 1.5.1.2). Genes: AWRI3579_g3535 (A0A1E5R4W1)
  L-proline + NADP(+) = (S)-1-pyrroline-5-carboxylate + NADPH + 2 H(+) [RHEA:14109]

Pathway: L-proline biosynthesis (amino-acid biosynthesis) in Hanseniaspora osmophila.
